AGORA2 Collinsella aerofaciens ERR2221153: Purine synthesis
Organism: Collinsella aerofaciens ERR2221153
11 reactions and 9 genes.

1. adenylsuccinate lyase (ADSL1r), EC 4.3.2.2
   N6-(1,2-Dicarboxyethyl)-AMP ⇌ AMP + Fumarate  (cytosol)
   Genes: ERR2221153.contigs.RAST.CDS.574

2. adenylosuccinate lyase (ADSL2r), EC 4.3.2.2
   (S)-2-[5-Amino-1-(5-phospho-D-ribosyl)imidazole-4-carboxamido]succinate ⇌ 5-Amino-1-(5-Phospho-D-ribosyl)imidazole-4-carboxamide + Fumarate  (cytosol)
   Genes: ERR2221153.contigs.RAST.CDS.574

3. Phosphoribosylaminoimidazolecarboxamide Formyltransferase (AICART), EC 2.1.2.3
   10-Formyltetrahydrofolate + 5-Amino-1-(5-Phospho-D-ribosyl)imidazole-4-carboxamide ⇌ 5-Formamido-1-(5-phospho-D-ribosyl)imidazole-4-carboxamide + 5,6,7,8-Tetrahydrofolate  (cytosol)
   Genes: ERR2221153.contigs.RAST.CDS.1933 and ERR2221153.contigs.RAST.CDS.1933

4. IMP Cyclohydrolase (IMPC), EC 2.1.2.3, 3.5.4.10
   H2O + IMP ⇌ 5-Formamido-1-(5-phospho-D-ribosyl)imidazole-4-carboxamide  (cytosol)
   Genes: ERR2221153.contigs.RAST.CDS.1933 and ERR2221153.contigs.RAST.CDS.1933

5. Glutamine Phosphoribosyldiphosphate Amidotransferase (GLUPRT), EC 2.4.2.14
   L-glutamine + H2O + 5-Phospho-alpha-D-ribose 1-diphosphate → L-glutamate + Diphosphate + 5-Phospho-beta-D-ribosylamine  (cytosol)
   Genes: ERR2221153.contigs.RAST.CDS.517

6. phosphoribosylglycinamide synthetase (PRAGS), EC 6.3.4.13
   ATP + Glycine + 5-Phospho-beta-D-ribosylamine → ADP + N1-(5-Phospho-D-ribosyl)glycinamide + H+ + phosphate  (cytosol)
   Genes: ERR2221153.contigs.RAST.CDS.527

7. phosphoribosylglycinamide formyltransferase, irreversible (GARFTi), EC 2.1.2.2
   10-Formyltetrahydrofolate + N1-(5-Phospho-D-ribosyl)glycinamide → N2-Formyl-N1-(5-phospho-D-ribosyl)glycinamide + H+ + 5,6,7,8-Tetrahydrofolate  (cytosol)
   Genes: ERR2221153.contigs.RAST.CDS.515

8. Phosphoribosylformylglycinamidine Synthase (PRFGS), EC 6.3.5.3
   ATP + N2-Formyl-N1-(5-phospho-D-ribosyl)glycinamide + L-glutamine + H2O → ADP + 2-(Formamido)-N1-(5-phospho-D-ribosyl)acetamidine + L-glutamate + H+ + phosphate  (cytosol)
   Genes: ERR2221153.contigs.RAST.CDS.464 and unknown gene and ERR2221153.contigs.RAST.CDS.464

9. phosphoribosylaminoimidazole synthase (PRAIS), EC 6.3.3.1
   ATP + 2-(Formamido)-N1-(5-phospho-D-ribosyl)acetamidine → ADP + 5-amino-1-(5-phospho-D-ribosyl)imidazole + 2 H+ + phosphate  (cytosol)
   Genes: ERR2221153.contigs.RAST.CDS.516

10. Phosphoribosylaminoimidazole carboxylase (AIRC4), EC 4.1.1.21
   5-amino-1-(5-phospho-D-ribosyl)imidazole + ATP + Bicarbonate → 5-amino-1-(5-phospho-D-ribosyl)imidazole-4-carboxylate + ADP + H+ + phosphate  (cytosol)
   Genes: ERR2221153.contigs.RAST.CDS.521 and unknown gene

11. phosphoribosylaminoimidazolesuccinocarboxamide synthase (PRASCSi), EC 6.3.2.6
   5-amino-1-(5-phospho-D-ribosyl)imidazole-4-carboxylate + L-aspartate + ATP → (S)-2-[5-Amino-1-(5-phospho-D-ribosyl)imidazole-4-carboxamido]succinate + ADP + H+ + phosphate  (cytosol)
   Genes: ERR2221153.contigs.RAST.CDS.579